Tetrahydrofolylpolyglutamate biosynthesis in Dichomitus squalens

Class: Cofactor biosynthesis. Proteins placed by automatic annotation (unreviewed entries).

Member: tetrahydrofolate synthase (EC 6.3.2.17). Genes: BD310DRAFT_925752 (A0A4Q9P8R1)
  (6S)-5,6,7,8-tetrahydrofolyl-(gamma-L-Glu)(n) + L-glutamate + ATP = (6S)-5,6,7,8-tetrahydrofolyl-(gamma-L-Glu)(n+1) + ADP + phosphate + H(+) [RHEA:10580]
Other members. Genes: BD310DRAFT_872693 (A0A4Q9Q4L7)
